# Toll and Imd signaling pathway - Anoplopoma fimbria (sablefish)
KEGG pathway afb04624
Organism: Anoplopoma fimbria (sablefish) (Eukaryotes > Animals > Fishes > other Teleostei)
The steps and any description are KEGG's general ones. This genome's genes are matched to them by orthology.
Class: Organismal Systems > Immune system

Interactions and regulation (reference wiring, genes placed by orthology)
- Key: -> activation, -| inhibition, => induced expression, =| repressed expression, --- binding, -+- dissociation, ..> indirect effect, -/- lost interaction, ... state change.
- irak4 --- myd88; irak1
- irak1 -> nfkbiab/129107007 [NFKBIA] (phosphorylation)
- nfkbiab/129107007 [NFKBIA] --- rel
- fbxw11a -> nfkbiab/129107007 [NFKBIA] (ubiquitination)
- duox -> Hydrogen peroxide
- mapk13 group (mapk13, mapk14a, mapk14b, mapk12a, mapk12b, mapk11, zgc:171775) -> atf2 (phosphorylation)
- ube2d2 group (ube2d2, ube2d1b, ube2d4, 129089715 [UBE2D], 129091974 [UBE2D], 129091975 [UBE2D], 129103272 [UBE2D]) --- ube2v1/ube2v2/129105722 [UBE2V]; birc2
- ube2v1/ube2v2/129105722 [UBE2V] --- ube2na/ube2nb
- birc2 --- ube2na/ube2nb
- birc2 --- casp10 group (casp10, 129088904 [CASP8], 129088905 [CASP8], 129088906 [CASP8]) (ubiquitination)
- casp10 group --- fadd
- map3k7/129103542 [MAP3K7] -> map2k7 (phosphorylation)
- map3k7/129103542 [MAP3K7] --- tab2
- map2k7 -> mapk9 group (mapk9, mapk8b, mapk8a, mapk10) (phosphorylation)
- ikbkb -> nfkb1 (phosphorylation)
- faf1 -| nfkb1

Genes
- pglyrp5 (129093641): peptidoglycan recognition protein [K01446]
- pglyrp2 (129096010): peptidoglycan recognition protein [K01446]
- pglyrp6 (129098985): peptidoglycan recognition protein [K01446]
- fadd (129099702): protein FADD [K02373]
- nfkb1 (129089970): nuclear factor NF-kappa-B p105 subunit [K02580]
- fbxw11a (129089832): F-box and WD-40 domain protein 1/11 [K03362]
- 129088904: caspase-8-like isoform X1 [K04398; EC 3.4.22.61]
- 129088905: caspase-8-like [K04398; EC 3.4.22.61]
- 129088906: caspase-8-like [K04398; EC 3.4.22.61]
- casp10 (129104346): caspase-8 isoform X1 [K04398; EC 3.4.22.61]
- tab2 (129107031): TGF-beta-activated kinase 1 and MAP3K7-binding protein 2 isoform X1 [K04404]
- 129103542: mitogen-activated protein kinase kinase kinase 7-like [K04427; EC 2.7.11.25]
- map3k7 (129106910): mitogen-activated protein kinase kinase kinase 7 isoform X1 [K04427; EC 2.7.11.25]
- map3k4 (129092174): LOW QUALITY PROTEIN: mitogen-activated protein kinase kinase kinase 4 [K04428; EC 2.7.11.25]
- map2k7 (129095918): dual specificity mitogen-activated protein kinase kinase 7 [K04431; EC 2.7.12.2]
- mapk9 (129089642): mitogen-activated protein kinase 9 isoform X1 [K04440; EC 2.7.11.24]
- mapk8b (129091736): LOW QUALITY PROTEIN: mitogen-activated protein kinase 8 [K04440; EC 2.7.11.24]
- mapk8a (129092535): mitogen-activated protein kinase 8 isoform X1 [K04440; EC 2.7.11.24]
- mapk10 (129102708): mitogen-activated protein kinase 10 isoform X1 [K04440; EC 2.7.11.24]
- mapk13 (129099271): mitogen-activated protein kinase 13 [K04441; EC 2.7.11.24]
- zgc:171775 (129099334): STKc_p38 domain-containing protein [K04441; EC 2.7.11.24]
- mapk14a (129099803): mitogen-activated protein kinase 14A isoform X1 [K04441; EC 2.7.11.24]
- mapk14b (129105168): mitogen-activated protein kinase 14B isoform X1 [K04441; EC 2.7.11.24]
- mapk12a (129108921): mitogen-activated protein kinase 12 [K04441; EC 2.7.11.24]
- mapk12b (129112242): mitogen-activated protein kinase 12b [K04441; EC 2.7.11.24]
- mapk11 (129112696): mitogen-activated protein kinase 11 isoform X1 [K04441; EC 2.7.11.24]
- jun (129094375): transcription factor AP-1 [K04448]
- june (129102849): junE proto-oncogene, AP-1 transcription factor subunit [K04448]
- 129110677: transcription factor Jun-like [K04448]
- atf2 (129104615): cyclic AMP-dependent transcription factor ATF-2 isoform X1 [K04450]
- myd88 (129110486): myeloid differentiation primary response protein MyD88 [K04729]
- irak1 (129088922): LOW QUALITY PROTEIN: interleukin-1 receptor-associated kinase 1 [K04730; EC 2.7.11.1]
- irak4 (129107767): interleukin-1 receptor-associated kinase 4 isoform X1 [K04733; EC 2.7.11.1]
- nfkbiab (129103149): nuclear factor of kappa light polypeptide gene enhancer in B-cells inhibitor, alpha b [K04734]
- 129107007: NF-kappa-B inhibitor alpha-like [K04734]
- ube2d2 (129089694): ubiquitin-conjugating enzyme E2 D2 [K06689; EC 2.3.2.23]
- 129089715: ubiquitin-conjugating enzyme E2-17 kDa-like [K06689; EC 2.3.2.23]
- 129091974: ubiquitin-conjugating enzyme E2 2-like [K06689; EC 2.3.2.23]
- 129091975: ubiquitin-conjugating enzyme E2-17 kDa-like [K06689; EC 2.3.2.23]
- ube2d1b (129093232): ubiquitin-conjugating enzyme E2 D1b isoform X1 [K06689; EC 2.3.2.23]
- ube2d4 (129100757): ubiquitin-conjugating enzyme E2 D4 [K06689; EC 2.3.2.23]
- 129103272: ubiquitin-conjugating enzyme E2 D2-like [K06689; EC 2.3.2.23]
- ikbkb (129101396): inhibitor of nuclear factor kappa-B kinase subunit beta [K07209; EC 2.7.11.10]
- rel (129092457): proto-oncogene c-Rel [K09254]
- 129095745: ankyrin-2-like [K09255]
- ube2na (129107844): ubiquitin-conjugating enzyme E2Na [K10580; EC 2.3.2.23]
- ube2nb (129112477): ubiquitin-conjugating enzyme E2Nb [K10580; EC 2.3.2.23]
- ube2v1 (129099482): ubiquitin-conjugating enzyme E2 variant [K10704]
- 129105722: ubiquitin-conjugating enzyme E2 variant [K10704]
- ube2v2 (129116935): ubiquitin-conjugating enzyme E2 variant [K10704]
- duox (129108597): dual oxidase 1 [K13411; EC 1.6.3.1, 1.11.1.-]
- birc2 (129113780): baculoviral IAP repeat-containing protein 2 [K16060]
- faf1 (129094346): FAS-associated factor 1 [K20703]
